A KEGG organism pathway
Organism: Qipengyuania gelatinilytica (Prokaryotes > Bacteria > Alphaproteobacteria > Qipengyuania)
The steps and any description are KEGG's general ones. This genome's genes are matched to them by orthology.

Reactions:
* L-Tryptophan => L-Formylkynurenine. L-Tryptophan + Oxygen <=> L-Formylkynurenine (R00678, EC 1.13.11.11). Catalysed by tryptophan 2,3-dioxygenase: K3136_09610.
* L-Formylkynurenine => L-Kynurenine. L-Formylkynurenine + H2O <=> Formate + L-Kynurenine (R01959, EC 3.5.1.9). Catalysed by arylformamidase: kynB (K3136_09615).
* 3-Hydroxy-L-kynurenine => 3-Hydroxyanthranilate. 3-Hydroxy-L-kynurenine + H2O <=> 3-Hydroxyanthranilate + L-Alanine (R02668, EC 3.7.1.3). Catalysed by kynureninase: kynU (K3136_09620).
* 3-Hydroxyanthranilate => Cinnavalininate. 2 3-Hydroxyanthranilate + 4 Oxygen <=> Cinnavalininate + 2 Superoxide + 2 Hydrogen peroxide + 2 H+ (R02670, EC 1.11.1.21, 1.11.1.6). Catalysed by catalase: K3136_10105; catalase-peroxidase: katG (K3136_10110).
* Indole-3-acetaldehyde => Indole-3-acetate. Indole-3-acetaldehyde + NAD+ + H2O <=> Indole-3-acetate + NADH + H+ (R02678, EC 1.2.1.3). Catalysed by aldehyde dehydrogenase (NAD+): K3136_06625.
* (Indol-3-yl)acetamide => Indole-3-acetate. (Indol-3-yl)acetamide + H2O <=> Indole-3-acetate + Ammonia (R03096, EC 3.5.1.4). Catalysed by amidase: K3136_02500.
* 3-Indoleacetonitrile => Indole-3-acetate. 3-Indoleacetonitrile + 2 H2O <=> Indole-3-acetate + Ammonia (R03093, EC 3.5.5.1). Catalysed by nitrilase: K3136_00370.
* L-Formylkynurenine => Formylanthranilate. L-Formylkynurenine + H2O <=> Formylanthranilate + L-Alanine (R03936, EC 3.7.1.3). Catalysed by kynureninase: kynU.
* Formylanthranilate => Anthranilate. Formylanthranilate + H2O <=> Formate + Anthranilate (R00988, EC 3.5.1.9). Catalysed by arylformamidase: kynB.
* L-Kynurenine => Anthranilate. L-Kynurenine + H2O <=> Anthranilate + L-Alanine (R00987, EC 3.7.1.3). Catalysed by kynureninase: kynU.
* 2-Oxoadipate => Glutaryl-CoA. 2-Oxoadipate + CoA + NAD+ <=> Glutaryl-CoA + CO2 + NADH + H+ (R01933, EC 1.2.1.-). Catalysed by dihydrolipoyl dehydrogenase: lpdA (K3136_01515), lpdA (K3136_02485); 2-oxoglutarate dehydrogenase E2 component (dihydrolipoamide succinyltransferase): odhB (K3136_02480).
* Glutaryl-CoA => Crotonoyl-CoA. Glutaryl-CoA + Electron-transferring flavoprotein <=> Crotonoyl-CoA + Reduced electron-transferring flavoprotein + CO2 (R02488, EC 1.3.8.6). Catalysed by glutaryl-CoA dehydrogenase: K3136_12410.
* Crotonoyl-CoA => (S)-3-Hydroxybutanoyl-CoA. (S)-3-Hydroxybutanoyl-CoA <=> Crotonoyl-CoA + H2O (R03026, EC 4.2.1.17). Catalysed by enoyl-CoA hydratase: K3136_10910.
* Acetoacetyl-CoA => Acetyl-CoA. 2 Acetyl-CoA <=> CoA + Acetoacetyl-CoA (R00238, EC 2.3.1.9). Catalysed by acetyl-CoA C-acetyltransferase: K3136_11925, K3136_12360, K3136_01020, K3136_03030, K3136_06945, K3136_07580.
* 5-Hydroxy-N-formylkynurenine => 5-Hydroxykynurenine. 5-Hydroxy-N-formylkynurenine + H2O <=> 5-Hydroxykynurenine + Formate (R04911, EC 3.5.1.9). Catalysed by arylformamidase: kynB.
* 5-Hydroxyindoleacetaldehyde => 5-Hydroxyindoleacetate. 5-Hydroxyindoleacetaldehyde + NAD+ + H2O <=> 5-Hydroxyindoleacetate + H+ + NADH (R04903, EC 1.2.1.3). Catalysed by aldehyde dehydrogenase (NAD+): K3136_06625.

Name of this pathway: Tryptophan metabolism - Qipengyuania gelatinilytica
KEGG pathway qge00380
Class: Metabolism > Amino acid metabolism
